Ubiquinone and other terpenoid-quinone biosynthesis - Peribacillus asahii
KEGG pathway pasa00130
Organism: Peribacillus asahii (Prokaryotes > Bacteria > Bacilli > Peribacillus)
The steps and any description are KEGG's general ones. This genome's genes are matched to them by orthology.
Class: Metabolism > Metabolism of cofactors and vitamins

Ubiquinone (UQ), also called coenzyme Q, and plastoquinone (PQ) are electron carriers in oxidative phosphorylation and photosynthesis, respectively. The quinoid nucleus of ubiquinone is derived from the shikimate pathway; 4-hydroxybenzoate is directly formed from chorismate in bacteria, while it can be formed from either chorismate or tyrosine in yeast. The following biosynthesis of terpenoid moiety involves reactions of prenylation, decarboxylation, and three hydroxylations alternating with three methylations. The order of these reactions are somewhat different between bacteria and yeast. Phylloquinone (vitamin K1), menaquinone (vitamin K2), and tocopherol (vitamin E) are fat-soluble vitamins. Phylloquinone is a compound present in all photosynthetic plants serving as a cofactor for photosystem I-mediated electron transport. Menaquinone is an obligatory component of the electron-transfer pathway in bacteria.

[Menaquinone biosynthesis, chorismate (+ polyprenyl-PP) => menaquinol (module M00116, complete in this genome)]
1. Chorismate <=> Isochorismate (R01717, EC 5.4.4.2). Catalysed by menaquinone-specific isochorismate synthase: menF (BAOM_4227).
2. Isochorismate => 2-Succinyl-5-enolpyruvyl-6-hydroxy-3-cyclohexene-1-carboxylate. Isochorismate + 2-Oxoglutarate <=> 2-Succinyl-5-enolpyruvyl-6-hydroxy-3-cyclohexene-1-carboxylate + CO2 (R08165, EC 2.2.1.9). Catalysed by 2-succinyl-5-enolpyruvyl-6-hydroxy-3-cyclohexene-1-carboxylate synthase: menD (BAOM_4226).
3. 2-Succinyl-5-enolpyruvyl-6-hydroxy-3-cyclohexene-1-carboxylate => (1R,6R)-6-Hydroxy-2-succinylcyclohexa-2,4-diene-1-carboxylate. 2-Succinyl-5-enolpyruvyl-6-hydroxy-3-cyclohexene-1-carboxylate <=> (1R,6R)-6-Hydroxy-2-succinylcyclohexa-2,4-diene-1-carboxylate + Pyruvate (R08166, EC 4.2.99.20). Catalysed by 2-succinyl-6-hydroxy-2,4-cyclohexadiene-1-carboxylate synthase: menH (BAOM_4225).
4. (1R,6R)-6-Hydroxy-2-succinylcyclohexa-2,4-diene-1-carboxylate => 2-Succinylbenzoate. 2-Succinylbenzoate + H2O <=> (1R,6R)-6-Hydroxy-2-succinylcyclohexa-2,4-diene-1-carboxylate (R04031, EC 4.2.1.113). Catalysed by o-succinylbenzoate synthase: menC (BAOM_1853), menC (BAOM_4222).
5. 2-Succinylbenzoate => 2-Succinylbenzoyl-CoA. ATP + 2-Succinylbenzoate + CoA <=> AMP + Diphosphate + 2-Succinylbenzoyl-CoA (R04030, EC 6.2.1.26). Catalysed by o-succinylbenzoate---CoA ligase: menE (BAOM_4223).
6. 2-Succinylbenzoyl-CoA <=> 1,4-Dihydroxy-2-naphthoyl-CoA. 2-Succinylbenzoyl-CoA <=> 1,4-Dihydroxy-2-naphthoyl-CoA + H2O (R07263, EC 4.1.3.36). Catalysed by naphthoate synthase: menB (BAOM_4224).
7. 1,4-Dihydroxy-2-naphthoyl-CoA => 1,4-Dihydroxy-2-naphthoate. 1,4-Dihydroxy-2-naphthoyl-CoA + H2O <=> 1,4-Dihydroxy-2-naphthoate + CoA (R07262, EC 3.1.2.28). Catalysed by 1,4-dihydroxy-2-naphthoyl-CoA hydrolase: BAOM_4454.
8. 1,4-Dihydroxy-2-naphthoate + all-trans-Polyprenyl diphosphate => Demethylmenaquinol. all-trans-Polyprenyl diphosphate + 1,4-Dihydroxy-2-naphthoate <=> Demethylmenaquinol + Diphosphate + CO2 (R10757, EC 2.5.1.74). Catalysed by 1,4-dihydroxy-2-naphthoate polyprenyltransferase: menA (BAOM_4228).
9. Demethylmenaquinol => Menaquinol. Demethylmenaquinol + S-Adenosyl-L-methionine <=> Menaquinol + S-Adenosyl-L-homocysteine (R09736, EC 2.1.1.163). Catalysed by demethylmenaquinone methyltransferase / 2-methoxy-6-polyprenyl-1,4-benzoquinol methylase: ubiE (BAOM_3532).

[Further reactions]
* 2-Methoxy-6-all-trans-polyprenyl-1,4-benzoquinol => 5-Methoxy-2-methyl-3-(all-trans-polyprenyl)benzene-1,4-diol. S-Adenosyl-L-methionine + 2-Methoxy-6-all-trans-polyprenyl-1,4-benzoquinol <=> S-Adenosyl-L-homocysteine + 5-Methoxy-2-methyl-3-(all-trans-polyprenyl)benzene-1,4-diol (R09737, EC 2.1.1.201). Catalysed by demethylmenaquinone methyltransferase / 2-methoxy-6-polyprenyl-1,4-benzoquinol methylase: ubiE.
* 3-(4-Hydroxyphenyl)pyruvate => Homogentisate. 3-(4-Hydroxyphenyl)pyruvate + Oxygen <=> Homogentisate + CO2 (R02521, EC 1.13.11.27). Catalysed by 4-hydroxyphenylpyruvate dioxygenase: BAOM_4380, BAOM_0887.
* 2-Polyprenyl-6-methoxy-1,4-benzoquinone + S-Adenosyl-L-methionine <=> 2-Polyprenyl-3-methyl-6-methoxy-1,4-benzoquinone + S-Adenosyl-L-homocysteine (R08774). Catalysed by demethylmenaquinone methyltransferase / 2-methoxy-6-polyprenyl-1,4-benzoquinol methylase: ubiE.

[Compounds on the reference map, across all species]
L-Tyrosine; 4-Hydroxybenzoate; p-Coumaroyl-CoA; Chorismate; Geranyl diphosphate; Geranylgeranyl diphosphate; Ubiquinol; trans-Cinnamate; Homogentisate; 4-Coumarate; Menaquinone; Isochorismate; 3-(4-Hydroxyphenyl)pyruvate; Phylloquinone; alpha-Tocopherol; gamma-Tocopherol; 2-Succinylbenzoate; 4-Hydroxybenzoyl-CoA; 2-Succinylbenzoyl-CoA; Phylloquinol; 1,4-Dihydroxy-2-naphthoate; (R)-3-(4-Hydroxyphenyl)lactate; 4-(beta-D-Glucosyloxy)benzoate; all-trans-Nonaprenyl diphosphate; Phytyl diphosphate; 2-Polyprenylphenol; (1R,6R)-6-Hydroxy-2-succinylcyclohexa-2,4-diene-1-carboxylate; Menaquinol; all-trans-Polyprenyl diphosphate; 4-Hydroxy-3-polyprenylbenzoate; Vitamin K1 epoxide; Spirodilactone; Geranylhydroquinone; 2-Phytyl-1,4-naphthoquinone; delta-Tocopherol; beta-Tocopherol; alpha-Tocotrienol; beta-Tocotrienol; gamma-Tocotrienol; delta-Tocotrienol; 1,4-Dihydroxy-2-naphthoyl-CoA; 2-Methyl-6-phytylquinol; 2,3-Dimethyl-5-phytylquinol; 2-Succinyl-5-enolpyruvyl-6-hydroxy-3-cyclohexene-1-carboxylate; Plastoquinol-9; Futalosine; Dehypoxanthine futalosine; Cyclic dehypoxanthine futalosine; 1,4-Dihydroxy-6-naphthoate; Shikonin; 2-Polyprenyl-6-hydroxyphenol; 2-Polyprenyl-6-methoxyphenol; 3,4-Dihydroxy-5-polyprenylbenzoate; 3-Methoxy-4-hydroxy-5-polyprenylbenzoate; 2-Methyl-6-solanyl-1,4-benzoquinol; Geranyl-hydroxybenzoate; 3''-Hydroxy-geranylhydroquinone; Deoxyshikonin; Dihydroechinofuran; Dihydroshikonofuran; Demethylmenaquinol; 2-Methoxy-6-all-trans-polyprenyl-1,4-benzoquinol; 5-Methoxy-2-methyl-3-(all-trans-polyprenyl)benzene-1,4-diol; 2,3-Epoxymenaquinone; 6-Geranylgeranyl-2-methylbenzene-1,4-diol; 6-Geranylgeranyl-2,3-dimethylbenzene-1,4-diol; 3-[(1-Carboxyvinyl)oxy]benzoate; 6-Amino-6-deoxyfutalosine; Demethylphylloquinol; 3-Demethylubiquinol; 2-Carboxy-1,4-naphthoquinone

[Modules complete in this genome]
* Menaquinone biosynthesis, chorismate (+ polyprenyl-PP) => menaquinol (M00116)

[Related pathways]
* Oxidative phosphorylation; Phenylalanine, tyrosine and tryptophan biosynthesis; Terpenoid backbone biosynthesis
